Entner-Doudoroff pathway in Tuwongella immobilis

Genome GCF_901538355.1 (Planctomycetota); 1 of 1 orthologous groups present.

- Eda, 2-keto-3-deoxy-6-phosphogluconate aldolase (COG0800; EC 4.1.2.14): GMBLW1_RS06485 (WP_162657126.1, 224 aa)
